A KEGG organism pathway
Organism: Sulfuritalea hydrogenivorans (Prokaryotes > Bacteria > Betaproteobacteria > Sulfuritalea)
The steps and any description are KEGG's general ones. This genome's genes are matched to them by orthology.

Reaction sequence 1
(1) Acetyl-[acyl-carrier protein] + Malonyl-[acyl-carrier protein] => Acetoacetyl-[acp]. Acetyl-[acyl-carrier protein] + Malonyl-[acyl-carrier protein] <=> Acetoacetyl-[acp] + CO2 + Acyl-carrier protein (R04355, EC 2.3.1.179). Catalysed by 3-oxoacyl-[acyl-carrier-protein] synthase II: SUTH_02198.
(2) Acetoacetyl-[acp] <=> (3R)-3-Hydroxybutanoyl-[acyl-carrier protein]. (3R)-3-Hydroxybutanoyl-[acyl-carrier protein] + NADP+ <=> Acetoacetyl-[acp] + NADPH + H+ (R04533, EC 1.1.1.100). Catalysed by 3-oxoacyl-[acyl-carrier protein] reductase: SUTH_00997, SUTH_03223, fabG (SUTH_02200), bzdZ (SUTH_01657).
(3) (3R)-3-Hydroxybutanoyl-[acyl-carrier protein] <=> But-2-enoyl-[acyl-carrier protein]. (3R)-3-Hydroxybutanoyl-[acyl-carrier protein] <=> But-2-enoyl-[acyl-carrier protein] + H2O (R04428, EC 4.2.1.59). Catalysed by 3-hydroxyacyl-[acyl-carrier-protein] dehydratase: SUTH_02264.
(4) But-2-enoyl-[acyl-carrier protein] <=> Butyryl-[acp]. Butyryl-[acp] + NAD+ <=> But-2-enoyl-[acyl-carrier protein] + NADH + H+ (R04429, EC 1.3.1.9). Catalysed by enoyl-[acyl-carrier protein] reductase I: SUTH_02451. Alternatively: Butyryl-[acp] + NADP+ <=> But-2-enoyl-[acyl-carrier protein] + NADPH + H+ (R04430, EC 1.3.1.10). Catalysed by enoyl-[acyl-carrier protein] reductase I: SUTH_02451.
(5) Butyryl-[acp] + Malonyl-[acyl-carrier protein] => 3-Oxohexanoyl-[acp]. Butyryl-[acp] + Malonyl-[acyl-carrier protein] <=> 3-Oxohexanoyl-[acp] + CO2 + Acyl-carrier protein (R04952, EC 2.3.1.179). Catalysed by 3-oxoacyl-[acyl-carrier-protein] synthase II: SUTH_02198.
(6) 3-Oxohexanoyl-[acp] <=> (3R)-3-Hydroxyhexanoyl-[acyl-carrier protein]. (3R)-3-Hydroxyhexanoyl-[acyl-carrier protein] + NADP+ <=> 3-Oxohexanoyl-[acp] + NADPH + H+ (R04953, EC 1.1.1.100). Catalysed by 3-oxoacyl-[acyl-carrier protein] reductase: SUTH_00997, SUTH_03223, fabG, bzdZ.
(7) (3R)-3-Hydroxyhexanoyl-[acyl-carrier protein] <=> trans-Hex-2-enoyl-[acp]. (3R)-3-Hydroxyhexanoyl-[acyl-carrier protein] <=> trans-Hex-2-enoyl-[acp] + H2O (R04954, EC 4.2.1.59). Catalysed by 3-hydroxyacyl-[acyl-carrier-protein] dehydratase: SUTH_02264.
(8) trans-Hex-2-enoyl-[acp] <=> Hexanoyl-[acp]. Hexanoyl-[acp] + NAD+ <=> trans-Hex-2-enoyl-[acp] + NADH + H+ (R04955, EC 1.3.1.9). Catalysed by enoyl-[acyl-carrier protein] reductase I: SUTH_02451. Alternatively: Hexanoyl-[acp] + NADP+ <=> trans-Hex-2-enoyl-[acp] + NADPH + H+ (R04956, EC 1.3.1.10). Catalysed by enoyl-[acyl-carrier protein] reductase I: SUTH_02451.
(9) Hexanoyl-[acp] + Malonyl-[acyl-carrier protein] => 3-Oxooctanoyl-[acp]. Hexanoyl-[acp] + Malonyl-[acyl-carrier protein] <=> 3-Oxooctanoyl-[acp] + CO2 + Acyl-carrier protein (R04957, EC 2.3.1.179). Catalysed by 3-oxoacyl-[acyl-carrier-protein] synthase II: SUTH_02198.
(10) 3-Oxooctanoyl-[acp] <=> (3R)-3-Hydroxyoctanoyl-[acyl-carrier protein]. (3R)-3-Hydroxyoctanoyl-[acyl-carrier protein] + NADP+ <=> 3-Oxooctanoyl-[acp] + NADPH + H+ (R04536, EC 1.1.1.100). Catalysed by 3-oxoacyl-[acyl-carrier protein] reductase: SUTH_00997, SUTH_03223, fabG, bzdZ.
(11) (3R)-3-Hydroxyoctanoyl-[acyl-carrier protein] <=> trans-Oct-2-enoyl-[acp]. (3R)-3-Hydroxyoctanoyl-[acyl-carrier protein] <=> trans-Oct-2-enoyl-[acp] + H2O (R04537, EC 4.2.1.59). Catalysed by 3-hydroxyacyl-[acyl-carrier-protein] dehydratase: SUTH_02264.
(12) trans-Oct-2-enoyl-[acp] <=> Octanoyl-[acp]. Octanoyl-[acp] + NAD+ <=> trans-Oct-2-enoyl-[acp] + NADH + H+ (R04958, EC 1.3.1.9). Catalysed by enoyl-[acyl-carrier protein] reductase I: SUTH_02451. Alternatively: Octanoyl-[acp] + NADP+ <=> trans-Oct-2-enoyl-[acp] + NADPH + H+ (R04959, EC 1.3.1.10). Catalysed by enoyl-[acyl-carrier protein] reductase I: SUTH_02451.
(13) Octanoyl-[acp] + Malonyl-[acyl-carrier protein] => 3-Oxodecanoyl-[acp]. Octanoyl-[acp] + Malonyl-[acyl-carrier protein] <=> 3-Oxodecanoyl-[acp] + CO2 + Acyl-carrier protein (R04960, EC 2.3.1.179). Catalysed by 3-oxoacyl-[acyl-carrier-protein] synthase II: SUTH_02198.
(14) 3-Oxodecanoyl-[acp] <=> (3R)-3-Hydroxydecanoyl-[acyl-carrier protein]. (3R)-3-Hydroxydecanoyl-[acyl-carrier protein] + NADP+ <=> 3-Oxodecanoyl-[acp] + NADPH (R04534, EC 1.1.1.100). Catalysed by 3-oxoacyl-[acyl-carrier protein] reductase: SUTH_00997, SUTH_03223, fabG, bzdZ.
(15) (3R)-3-Hydroxydecanoyl-[acyl-carrier protein] <=> trans-Dec-2-enoyl-[acp]. (3R)-3-Hydroxydecanoyl-[acyl-carrier protein] <=> trans-Dec-2-enoyl-[acp] + H2O (R04535, EC 4.2.1.59). Catalysed by 3-hydroxyacyl-[acyl-carrier-protein] dehydratase: SUTH_02264.
(16) trans-Dec-2-enoyl-[acp] <=> Decanoyl-[acp]. Decanoyl-[acp] + NAD+ <=> trans-Dec-2-enoyl-[acp] + NADH + H+ (R04961, EC 1.3.1.9). Catalysed by enoyl-[acyl-carrier protein] reductase I: SUTH_02451. Alternatively: Decanoyl-[acp] + NADP+ <=> trans-Dec-2-enoyl-[acp] + NADPH + H+ (R04962, EC 1.3.1.10). Catalysed by enoyl-[acyl-carrier protein] reductase I: SUTH_02451.
(17) Decanoyl-[acp] + Malonyl-[acyl-carrier protein] => 3-Oxododecanoyl-[acp]. Decanoyl-[acp] + Malonyl-[acyl-carrier protein] <=> 3-Oxododecanoyl-[acp] + CO2 + Acyl-carrier protein (R04963, EC 2.3.1.179). Catalysed by 3-oxoacyl-[acyl-carrier-protein] synthase II: SUTH_02198.
(18) 3-Oxododecanoyl-[acp] <=> (3R)-3-Hydroxydodecanoyl-[acyl-carrier protein]. (3R)-3-Hydroxydodecanoyl-[acyl-carrier protein] + NADP+ <=> 3-Oxododecanoyl-[acp] + NADPH + H+ (R04964, EC 1.1.1.100). Catalysed by 3-oxoacyl-[acyl-carrier protein] reductase: SUTH_00997, SUTH_03223, fabG, bzdZ.
(19) (3R)-3-Hydroxydodecanoyl-[acyl-carrier protein] <=> trans-Dodec-2-enoyl-[acp]. (3R)-3-Hydroxydodecanoyl-[acyl-carrier protein] <=> trans-Dodec-2-enoyl-[acp] + H2O (R04965, EC 4.2.1.59). Catalysed by 3-hydroxyacyl-[acyl-carrier-protein] dehydratase: SUTH_02264.
(20) trans-Dodec-2-enoyl-[acp] <=> Dodecanoyl-[acyl-carrier protein]. Dodecanoyl-[acyl-carrier protein] + NAD+ <=> trans-Dodec-2-enoyl-[acp] + NADH + H+ (R04724, EC 1.3.1.9). Catalysed by enoyl-[acyl-carrier protein] reductase I: SUTH_02451. Alternatively: Dodecanoyl-[acyl-carrier protein] + NADP+ <=> trans-Dodec-2-enoyl-[acp] + NADPH + H+ (R04725, EC 1.3.1.10). Catalysed by enoyl-[acyl-carrier protein] reductase I: SUTH_02451.
(21) Dodecanoyl-[acyl-carrier protein] + Malonyl-[acyl-carrier protein] => 3-Oxotetradecanoyl-[acp]. Dodecanoyl-[acyl-carrier protein] + Malonyl-[acyl-carrier protein] <=> 3-Oxotetradecanoyl-[acp] + CO2 + Acyl-carrier protein (R04726, EC 2.3.1.179). Catalysed by 3-oxoacyl-[acyl-carrier-protein] synthase II: SUTH_02198.
(22) 3-Oxotetradecanoyl-[acp] <=> (3R)-3-Hydroxytetradecanoyl-[acyl-carrier protein]. (3R)-3-Hydroxytetradecanoyl-[acyl-carrier protein] + NADP+ <=> 3-Oxotetradecanoyl-[acp] + NADPH + H+ (R04566, EC 1.1.1.100). Catalysed by 3-oxoacyl-[acyl-carrier protein] reductase: SUTH_00997, SUTH_03223, fabG, bzdZ.
(23) (3R)-3-Hydroxytetradecanoyl-[acyl-carrier protein] <=> trans-Tetradec-2-enoyl-[acp]. (3R)-3-Hydroxytetradecanoyl-[acyl-carrier protein] <=> trans-Tetradec-2-enoyl-[acp] + H2O (R04568, EC 4.2.1.59). Catalysed by 3-hydroxyacyl-[acyl-carrier-protein] dehydratase: SUTH_02264.
(24) trans-Tetradec-2-enoyl-[acp] <=> Tetradecanoyl-[acp]. Tetradecanoyl-[acp] + NAD+ <=> trans-Tetradec-2-enoyl-[acp] + NADH + H+ (R04966, EC 1.3.1.9). Catalysed by enoyl-[acyl-carrier protein] reductase I: SUTH_02451. Alternatively: Tetradecanoyl-[acp] + NADP+ <=> trans-Tetradec-2-enoyl-[acp] + NADPH + H+ (R04967, EC 1.3.1.10). Catalysed by enoyl-[acyl-carrier protein] reductase I: SUTH_02451.
(25) Tetradecanoyl-[acp] + Malonyl-[acyl-carrier protein] => 3-Oxohexadecanoyl-[acp]. Tetradecanoyl-[acp] + Malonyl-[acyl-carrier protein] <=> 3-Oxohexadecanoyl-[acp] + CO2 + Acyl-carrier protein (R04968, EC 2.3.1.179). Catalysed by 3-oxoacyl-[acyl-carrier-protein] synthase II: SUTH_02198.
(26) 3-Oxohexadecanoyl-[acp] <=> (3R)-3-Hydroxypalmitoyl-[acyl-carrier protein]. (3R)-3-Hydroxypalmitoyl-[acyl-carrier protein] + NADP+ <=> 3-Oxohexadecanoyl-[acp] + NADPH + H+ (R04543, EC 1.1.1.100). Catalysed by 3-oxoacyl-[acyl-carrier protein] reductase: SUTH_00997, SUTH_03223, fabG, bzdZ.
(27) (3R)-3-Hydroxypalmitoyl-[acyl-carrier protein] <=> trans-Hexadec-2-enoyl-[acp]. (3R)-3-Hydroxypalmitoyl-[acyl-carrier protein] <=> trans-Hexadec-2-enoyl-[acp] + H2O (R04544, EC 4.2.1.59). Catalysed by 3-hydroxyacyl-[acyl-carrier-protein] dehydratase: SUTH_02264.
(28) trans-Hexadec-2-enoyl-[acp] <=> Hexadecanoyl-[acp]. Hexadecanoyl-[acp] + NAD+ <=> trans-Hexadec-2-enoyl-[acp] + NADH + H+ (R04969, EC 1.3.1.9). Catalysed by enoyl-[acyl-carrier protein] reductase I: SUTH_02451. Alternatively: Hexadecanoyl-[acp] + NADP+ <=> trans-Hexadec-2-enoyl-[acp] + NADPH + H+ (R04970, EC 1.3.1.10). Catalysed by enoyl-[acyl-carrier protein] reductase I: SUTH_02451.

Reaction sequence 2 (genes listed for only part of it)
(1) Acetyl-CoA <=> Malonyl-CoA. ATP + Acetyl-CoA + HCO3- <=> ADP + Orthophosphate + Malonyl-CoA (R00742, EC 6.4.1.2). Catalysed by acetyl-CoA carboxylase, biotin carboxylase subunit: SUTH_03336; acetyl-CoA carboxylase carboxyl transferase subunit alpha: SUTH_01047; acetyl-CoA carboxylase carboxyl transferase subunit beta: accD (SUTH_01306); acetyl-CoA carboxylase biotin carboxyl carrier protein: SUTH_03335.
(2) Malonyl-CoA => Malonyl-[acyl-carrier protein]. Malonyl-CoA + Acyl-carrier protein <=> CoA + Malonyl-[acyl-carrier protein] (R01626, EC 2.3.1.39). Catalysed by [acyl-carrier-protein] S-malonyltransferase: SUTH_02201.
(3) From the substrate of step 1: Acetyl-CoA => Acetyl-[acyl-carrier protein]. Reaction R01624. No gene is listed for this step.
(4) Acetyl-[acyl-carrier protein] + Malonyl-[acyl-carrier protein] => Acetoacetyl-[acp]. Reaction R04355 (SUTH_02198), as in step 1 of reaction sequence 1.
- Alternative to steps 3-4: Acetyl-CoA + Malonyl-[acyl-carrier protein] => Acetoacetyl-[acp]. Acetyl-CoA + Malonyl-[acyl-carrier protein] <=> Acetoacetyl-[acp] + CoA + CO2 (R10707, EC 2.3.1.180). Catalysed by 3-oxoacyl-[acyl-carrier-protein] synthase III: fabH (SUTH_02202).

Further reactions
- Hexadecanoic acid => Palmitoyl-CoA. ATP + Hexadecanoic acid + CoA <=> AMP + Palmitoyl-CoA + Diphosphate (R01280, EC 6.2.1.3). Catalysed by long-chain-fatty-acid---CoA ligase: SUTH_00096, SUTH_00625, SUTH_02599, SUTH_00250, SUTH_00507, SUTH_02074, SUTH_02336.
- Acyl-[acyl-carrier protein] + Malonyl-[acyl-carrier protein] => 3-Oxoacyl-[acyl-carrier protein]. Acyl-[acyl-carrier protein] + Malonyl-[acyl-carrier protein] <=> 3-Oxoacyl-[acyl-carrier protein] + CO2 + Acyl-carrier protein (R02768, EC 2.3.1.179). Catalysed by 3-oxoacyl-[acyl-carrier-protein] synthase II: SUTH_02198.
- 3-Oxoacyl-[acyl-carrier protein] <=> (3R)-3-Hydroxyacyl-[acyl-carrier protein]. (3R)-3-Hydroxyacyl-[acyl-carrier protein] + NADP+ <=> 3-Oxoacyl-[acyl-carrier protein] + NADPH + H+ (R02767, EC 1.1.1.100). Catalysed by 3-oxoacyl-[acyl-carrier protein] reductase: SUTH_00997, SUTH_03223, fabG, bzdZ.
- (3R)-3-Hydroxyacyl-[acyl-carrier protein] <=> trans-2,3-Dehydroacyl-[acyl-carrier protein]. (3R)-3-Hydroxyacyl-[acyl-carrier protein] <=> trans-2,3-Dehydroacyl-[acyl-carrier protein] + H2O (R10208, EC 4.2.1.59). Catalysed by 3-hydroxyacyl-[acyl-carrier-protein] dehydratase: SUTH_02264.
- trans-2,3-Dehydroacyl-[acyl-carrier protein] <=> Acyl-[acyl-carrier protein]. Acyl-[acyl-carrier protein] + NAD+ <=> trans-2,3-Dehydroacyl-[acyl-carrier protein] + NADH + H+ (R01403, EC 1.3.1.9). Catalysed by enoyl-[acyl-carrier protein] reductase I: SUTH_02451.
- trans-2,3-Dehydroacyl-[acyl-carrier protein] <=> Acyl-[acyl-carrier protein]. Acyl-[acyl-carrier protein] + NADP+ <=> trans-2,3-Dehydroacyl-[acyl-carrier protein] + NADPH + H+ (R01404, EC 1.3.1.10). Catalysed by enoyl-[acyl-carrier protein] reductase I: SUTH_02451.
- Hexadecanoyl-[acp] + Malonyl-[acyl-carrier protein] => 3-Oxostearoyl-[acp]. Hexadecanoyl-[acp] + Malonyl-[acyl-carrier protein] <=> 3-Oxostearoyl-[acp] + Acyl-carrier protein + CO2 (R07762, EC 2.3.1.179). Catalysed by 3-oxoacyl-[acyl-carrier-protein] synthase II: SUTH_02198.
- 3-Oxostearoyl-[acp] <=> (3R)-3-Hydroxyoctadecanoyl-[acyl-carrier protein]. 3-Oxostearoyl-[acp] + NADPH + H+ <=> (3R)-3-Hydroxyoctadecanoyl-[acyl-carrier protein] + NADP+ (R07763, EC 1.1.1.100). Catalysed by 3-oxoacyl-[acyl-carrier protein] reductase: SUTH_00997, SUTH_03223, fabG, bzdZ.
- (3R)-3-Hydroxyoctadecanoyl-[acyl-carrier protein] <=> (2E)-Octadecenoyl-[acp]. (3R)-3-Hydroxyoctadecanoyl-[acyl-carrier protein] <=> (2E)-Octadecenoyl-[acp] + H2O (R07764, EC 2.3.1.-, 4.2.1.-). Catalysed by 3-hydroxyacyl-[acyl-carrier-protein] dehydratase: SUTH_02264.
- (2E)-Octadecenoyl-[acp] <=> Octadecanoyl-[acyl-carrier protein]. (2E)-Octadecenoyl-[acp] + NADH + H+ <=> Octadecanoyl-[acyl-carrier protein] + NAD+ (R07765, EC 1.3.1.9). Catalysed by enoyl-[acyl-carrier protein] reductase I: SUTH_02451.
- Long-chain fatty acid => Long-chain acyl-CoA. ATP + Long-chain fatty acid + CoA <=> AMP + Diphosphate + Long-chain acyl-CoA (R00390, EC 6.2.1.3). Catalysed by long-chain-fatty-acid---CoA ligase: SUTH_00096, SUTH_00625, SUTH_02599, SUTH_00250, SUTH_00507, SUTH_02074, SUTH_02336.

Other genes on the map
- SUTH_00996: acyl carrier protein [K02078]
- acpP (SUTH_02199): acyl carrier protein [K02078]
- SUTH_02981: hypothetical protein [K02078]

This pathway is Fatty acid biosynthesis - Sulfuritalea hydrogenivorans.
KEGG pathway shd00061
Class: Metabolism > Lipid metabolism

Modules complete in this genome
- beta-Oxidation, acyl-CoA synthesis (M00086)
- Fatty acid biosynthesis, initiation (M00082)
- Fatty acid biosynthesis, elongation (M00083)
